MapMan bin: RNA processing > organelle machinery > RNA modification > A-to-I RNA editing > chloroplast-tRNA adenosine deaminase
Species: Oryza alta
Database: MapMan bin assignment (PLAZA 5.0)
Identifier: 16.11.3.4.1
Parent bin: RNA processing > organelle machinery > RNA modification > A-to-I RNA editing

Genes assigned to this bin (2):
- GWHGAZTO038484
- GWHGAZTO087198
